MapMan bin: Enzyme classification > EC_1 oxidoreductases > EC_1.17 oxidoreductase acting on CH or CH2 group
Species: Lupinus albus
Database: MapMan bin assignment (PLAZA 5.0)
Identifier: 50.1.16
Parent bin: Enzyme classification > EC_1 oxidoreductases

Genes assigned to this bin (1):
- Lalb_Chr02g0160291
